# ABC transporters - Bacillus tequilensis
KEGG pathway bteq02010
Organism: Bacillus tequilensis (Prokaryotes > Bacteria > Bacilli > Bacillus)
Derived from the reference map by orthology, which does not show that the pathway is active here.
Only part of this genome's gene assignments is listed here.
Class: Environmental Information Processing > Membrane transport

[Interactions and regulation (reference wiring, genes placed by orthology)]
Orthophosphate is linked to the complex of G4P54_13060 [pstB]/G4P54_13065 [pstB] + pstA + pstC (relation type not given).
Teichoic acid is linked to the complex of tagH + tagG (relation type not given).
Alkanesulfonate is linked to G4P54_04705 [ssuB] (relation type not given).
Sodium cation is linked to natA (relation type not given).
Molybdate is linked to the complex of modB + modA (relation type not given).
L-Cystine is linked to the complex of tcyC + tcyB + G4P54_01885 [tcyA] (relation type not given).
L-Cystine is linked to the complex of tcyN + tcyL + G4P54_14975 [tcyJ] (relation type not given).
Bacitracin is linked to bceA (relation type not given).
L-Arginine/L-Lysine/L-Histidine is linked to the complex of artQ + artR (relation type not given).
Maltose/Maltodextrin is linked to ugpC/msmX (relation type not given).
Betaine/Choline/L-Proline is linked to the complex of G4P54_01700 [proV] + G4P54_01705 [proW] + opuAC (relation type not given).
Betaine/Choline/L-Proline is linked to the complex of G4P54_17310 [opuA]/G4P54_17335 [opuA] + opuBB/opuCD/opuCB (relation type not given).
Galactose oligosaccharide/Cyclomaltodextrin/Maltodextrin is linked to the complex of ugpC/msmX + ganQ/mdxG + mdxF (relation type not given).
Melibiose/Raffinose/Isomaltotriose is linked to the complex of ugpC/msmX + G4P54_16650 [msmG] + G4P54_16655 [msmF] (relation type not given).
Mannitol/D-Sorbitol is linked to ugpC/msmX (relation type not given).
D-Methionine is linked to metP (relation type not given).
Urea is linked to the complex of urtE + urtD + urtC + urtB + urtA (relation type not given).
Sucrose/Maltose/alpha,alpha-Trehalose is linked to ugpC/msmX (relation type not given).
Oligopeptide is linked to the complex of oppF + oppD + oppC + oppB + G4P54_06010 [oppA] (relation type not given).
Dipeptide is linked to the complex of dppD + dppC + dppB (relation type not given).
Cellobiose is linked to ugpC/msmX (relation type not given).
alpha-1,5-L-Arabinobiose/alpha-1,5-L-Arabinotriose/alpha-1,5-L-Arabinotetraose is linked to the complex of ugpC/msmX + araQ (relation type not given).
Chitobiose is linked to ugpC/msmX (relation type not given).
Fe(III)dicitrate is linked to the complex of yfmF + yfmE (relation type not given).
D-Glucose/D-Mannose is linked to ugpC/msmX (relation type not given).
Zinc cation is linked to the complex of znuC + znuB + G4P54_01635 [znuA] (relation type not given).
AI-2/D-Ribose/D-Xylose is linked to the complex of rbsA + rbsC + rbsB (relation type not given).

[Genes]
G4P54_01700: glycine betaine/L-proline ABC transporter ATP-binding protein [K02000; EC 7.6.2.9]
G4P54_01705: proline/glycine betaine ABC transporter permease [K02001]
opuAC (G4P54_01710): glycine betaine/proline transport system substrate-binding protein [K02002]
modB (G4P54_17125): molybdate transport system permease protein [K02018]
modA (G4P54_17120): molybdate transport system substrate-binding protein [K02020]
G4P54_13060: phosphate ABC transporter ATP-binding protein [K02036; EC 7.3.2.1]
G4P54_13065: phosphate ABC transporter ATP-binding protein [K02036; EC 7.3.2.1]
pstC (G4P54_13075): phosphate transport system permease protein [K02037]
pstA (G4P54_13070): phosphate transport system permease protein [K02038]
metP (G4P54_16775): D-methionine transport system permease protein [K02072]
G4P54_01885: transporter substrate-binding domain-containing protein [K02424]
opuBB (G4P54_17305): osmoprotectant transport system permease protein [K05846]
opuCD (G4P54_17320): osmoprotectant transport system permease protein [K05846]
opuCB (G4P54_17330): osmoprotectant transport system permease protein [K05846]
G4P54_17310: betaine/proline/choline family ABC transporter ATP-binding protein [K05847; EC 7.6.2.9]
G4P54_17335: betaine/proline/choline family ABC transporter ATP-binding protein [K05847; EC 7.6.2.9]
rbsD (G4P54_18465): D-ribose pyranase [K06726; EC 5.4.99.62]
tagG (G4P54_18340): teichoic acid transport system permease protein [K09692]
tagH (G4P54_18335): teichoic acids export ABC transporter ATP-binding subunit TagH [K09693; EC 7.5.2.4]
natA (G4P54_01580): sodium ABC transporter ATP-binding protein NatA [K09697; EC 7.2.2.4]
ftsX (G4P54_18105): cell division transport system permease protein [K09811]
ftsE (G4P54_18110): cell division transport system ATP-binding protein [K09812]
G4P54_01635: zinc ABC transporter substrate-binding protein [K09815]
znuB (G4P54_01645): zinc transport system permease protein [K09816]
znuC (G4P54_01640): zinc ABC transporter ATP-binding protein ZnuC [K09817; EC 7.2.2.20]
tcyB (G4P54_02000): cystine ABC transporter permease TcyB [K10009]
tcyC (G4P54_01995): cystine ABC transporter ATP-binding protein TcyC [K10010; EC 7.4.2.1]
ugpC (G4P54_16635): multiple sugar transport system ATP-binding protein [K10112; EC 7.5.2.-]
msmX (G4P54_19965): multiple sugar transport system ATP-binding protein [K10112; EC 7.5.2.-]
G4P54_16655: sugar ABC transporter permease [K10118]
G4P54_16650: carbohydrate ABC transporter permease [K10119]
rbsB (G4P54_18480): ribose transport system substrate-binding protein [K10439]
rbsC (G4P54_18475): ribose transport system permease protein [K10440]
rbsA (G4P54_18470): ribose ABC transporter ATP-binding protein RbsA [K10441; EC 7.5.2.7]
oppF (G4P54_06030): oligopeptide ABC transporter ATP-binding protein OppF [K10823]
bceA (G4P54_15395): bacitracin transport system ATP-binding protein [K11631]
urtA (G4P54_18905): urea transport system substrate-binding protein [K11959]
urtB (G4P54_18900): urea transport system permease protein [K11960]
urtC (G4P54_18895): urea transport system permease protein [K11961]
urtD (G4P54_18890): urea transport system ATP-binding protein [K11962]
urtE (G4P54_18885): urea transport system ATP-binding protein [K11963]
G4P54_04705: ABC transporter ATP-binding protein [K15555; EC 7.6.2.14]
G4P54_06010: oligopeptide transport system substrate-binding protein [K15580]
oppB (G4P54_06015): oligopeptide ABC transporter permease OppB [K15581]
oppC (G4P54_06020): oligopeptide ABC transporter permease OppC [K15582]
oppD (G4P54_06025): oligopeptide ABC transporter ATP-binding protein OppD [K15583]
mdxF (G4P54_17775): arabinogalactan oligomer / maltooligosaccharide transport system permease protein [K15771]
ganQ (G4P54_17550): arabinogalactan oligomer / maltooligosaccharide transport system permease protein [K15772]
mdxG (G4P54_17770): arabinogalactan oligomer / maltooligosaccharide transport system permease protein [K15772]
cydC (G4P54_19925): ATP-binding cassette, subfamily C, bacterial CydC [K16012]
cydD (G4P54_19930): ATP-binding cassette, subfamily C, bacterial CydD [K16013]
dppB (G4P54_06800): dipeptide transport system permease protein [K16200]
dppC (G4P54_06805): dipeptide transport system permease protein [K16201]
dppD (G4P54_06810): dipeptide transport system ATP-binding protein [K16202]
G4P54_15410: ABC transporter permease [K16918]
G4P54_15420: ABC transporter permease YtrD [K16919]
G4P54_15425: ABC transporter permease subunit [K16919]
G4P54_15430: ABC transporter ATP-binding protein [K16921]
G4P54_14975: amino acid ABC transporter substrate-binding protein [K16956]
tcyL (G4P54_14965): L-cystine transport system permease protein [K16958]
tcyN (G4P54_14955): sulfur-containing amino-acid ABC transporter ATP-binding protein TcyN [K16960; EC 7.4.2.1]
artQ (G4P54_12550): arginine/lysine/histidine transport system permease protein [K17077]
araQ (G4P54_14645): arabinooligosaccharide transport system permease protein [K17236]
bmrA (G4P54_17890): multidrug resistance ABC transporter ATP-binding protein/permease BmrA [K18104; EC 7.6.2.2]
vmlR (G4P54_03070): macrolide transport system ATP-binding/permease protein [K18231]
artR (G4P54_12545): arginine ABC transporter ATP-binding protein ArtR [K23060; EC 7.4.2.1]
yfmE (G4P54_03940): ferric citrate transport system permease protein [K23182]
yfmF (G4P54_03935): Fe(3+)-citrate ABC transporter ATP-binding protein YfmF [K23184; EC 7.2.2.18]
